EMBL GEMs Thermobispora bispora DSM 43833: Glycolysis
Organism: Thermobispora bispora DSM 43833
3 reactions and 1 gene.
The model file names no subsystems; reactions are grouped by the subsystem or pathway that their identifiers have in BiGG, VMH, KEGG or MetaCyc, so a group may be only a fragment of its pathway.

1. Dehydrogluconokinase (2DHGLCK), EC 2.7.1.13
   ATP + 2 H+ + 2-Dehydro-D-gluconate => ADP + 6-Phospho-2-dehydro-D-gluconate  (cytosol)

2. Phosphogluconate 2 dehydrogenase (PGLCNDH), EC 1.1.1.43
   NADPH + 6-Phospho-2-dehydro-D-gluconate <=> 6-Phospho-D-gluconate + 2 H+ + NADP+  (cytosol)
   Genes: WP_013132671.1

3. GADktpp, EC 1.1.99.3
   FAD [cytosol] + D-Gluconate [periplasm] <=> FADH2 [cytosol] + 2-Dehydro-D-gluconate [periplasm]